Organism: Drosophila melanogaster

Inferred computationally, by protein orthology, from the curated human pathway; names of forms and residue numbers follow that pathway's proteins.

Steps (the source gives no order):

1. MAT1A multimers transfer Ado from ATP to L-Met
ATP + H2O + L-Met => SAM + Pi + PPi
Compartment: cytosol
Catalysed by: MAT1A multimers, methionine adenosyltransferase activity (EC 2.5.1.6)
Where:
  L-Met = L-methionine zwitterion
  SAM = S-adenosyl-L-methionine zwitterion
  MAT1A multimers = any of MAT1A:K+:2Mg2+ tetramer, MAT1A:K+:2Mg2+ dimer
  MAT1A:K+:2Mg2+ tetramer = complex of 4 MAT1A:K+:2Mg2+
  MAT1A:K+:2Mg2+ = complex of K+, 2 Mg2+, MAT1A (Sam-S)
  MAT1A:K+:2Mg2+ dimer = complex of 2 MAT1A:K+:2Mg2+
References, PMID: 9175157, 12163696
Leads on, in another pathway, to: SLC25A26 exchanges cytosolic AdoMet for mitochondrial AdoHcy; S-Adenosyl methionine <=> Decarboxylated-Adenosyl methionine + CO2

2. AHCY:NAD+ tetramer hydrolyses AdoHcy
H2O + SAH => Ade-Rib + HCYS
Compartment: cytosol
Catalysed by: AHCY:NAD+ tetramer, adenosylhomocysteinase activity (EC 3.13.2.1)
Where:
  SAH = S-adenosyl-L-homocysteine zwitterion
  Ade-Rib = adenosine
  HCYS = L-homocysteine zwitterion
  AHCY:NAD+ tetramer = complex of 4 AHCY:NAD+
  AHCY:NAD+ = complex of NAD, AHCY
References, PMID: 9586999, 12590576
Leads on, in another pathway, to: Excess homocysteine yields homolanthionine and H2S; L-homocysteine + L-serine => H2O + L,L-cystathionine; Homocysteine is degraded to oxobutanoate and H2S

Participating genes (sub-pathways included) (16): Adi1, Ahcy, CG11334, CG30022, CG5493, CG5618, CG7550, Cbs, Cth, Dic1, Enoph, Mtap, Sam-S, Sqor, b, shop

These steps make up the pathway: Sulfur amino acid metabolism
Reactome R-DME-1614635; GO: sulfur amino acid metabolic process (GO:0000096)

Parent pathway: Amino acid and derivative metabolism
Child pathways:
- Methionine salvage pathway
- Cysteine formation from homocysteine
- Degradation of cysteine and homocysteine

References, PMID: 16702333